Nitrotoluene degradation - Burkholderia orbicola
KEGG pathway bcm00633
Organism: Burkholderia orbicola (Prokaryotes > Bacteria > Betaproteobacteria > Burkholderia)
The steps and any description are KEGG's general ones. This genome's genes are matched to them by orthology.
Class: Metabolism > Xenobiotics biodegradation and metabolism

[Reactions]
- Trinitrotoluene => 4-Hydroxylamino-2,6-dinitrotoluene. Trinitrotoluene + 2 NADPH + 2 H+ <=> 4-Hydroxylamino-2,6-dinitrotoluene + 2 NADP+ + H2O (R08014, EC 1.-.-.-). Catalysed by N-ethylmaleimide reductase: Bcenmc03_1213, Bcenmc03_4436, Bcenmc03_4856, Bcenmc03_4893, Bcenmc03_7019.
- Trinitrotoluene => 4-Hydroxylamino-2,6-dinitrotoluene. Trinitrotoluene + 2 NADH + 2 H+ <=> 4-Hydroxylamino-2,6-dinitrotoluene + 2 NAD+ + H2O (R08017, EC 1.-.-.-). Catalysed by N-ethylmaleimide reductase: Bcenmc03_1213, Bcenmc03_4436, Bcenmc03_4856, Bcenmc03_4893, Bcenmc03_7019.
- Trinitrotoluene => 2-Hydroxylamino-4,6-dinitrotoluene. Trinitrotoluene + 2 NADH + 2 H+ <=> 2-Hydroxylamino-4,6-dinitrotoluene + 2 NAD+ + H2O (R08042, EC 1.-.-.-). Catalysed by N-ethylmaleimide reductase: Bcenmc03_1213, Bcenmc03_4436, Bcenmc03_4856, Bcenmc03_4893, Bcenmc03_7019.
